Gut microbiome atlas model msp_1493: Phenylalanine metabolism
Organism: unclassified Bacteroides (metagenomic species pangenome msp_1493)
3 reactions.
The model file names no subsystems; reactions are grouped by the subsystem or pathway that their identifiers have in BiGG, VMH, KEGG or MetaCyc, so a group may be only a fragment of its pathway.

1. acetaldehyde:NAD+ oxidoreductase (CoA-acetylating), EC 1.2.1.10
   NAD + CoA + Acetaldehyde -> NADH + Acetyl-CoA + H+  (cytosol)

2. L-Phenylalanine:2-oxoglutarate aminotransferase, EC 2.6.1.1, 2.6.1.1, 2.6.1.9, 2.6.1.5, 2.6.1.57, 2.6.1.58, 2.6.1.9
   2-Oxoglutarate + L-Phenylalanine <-> L-Glutamate + Phenylpyruvate  (cytosol)

3. S-Adenosyl-L-methionine:caffeoyl-CoA 3-O-methyltransferase, EC 2.1.1.104
   S-Adenosyl-L-methionine + Caffeoyl-CoA -> S-Adenosyl-homocysteine + H+ + Feruloyl-CoA  (cytosol)